Membrane Lipid Metabolism in Corynebacterium renale CIP 52 96
Subsystem of EMBL GEMs Corynebacterium renale CIP 52 96, a genome-scale metabolic model of Corynebacterium renale CIP 52 96. It holds 8 reactions.
The model file names no subsystems; reactions are grouped by the subsystem or pathway that their identifiers have in BiGG, VMH, KEGG or MetaCyc, so a group may be only a fragment of its pathway.

- 2 Acetyl-CoA ⇌ Acetoacetyl-CoA + CoA in the cytosol. Acetyl-CoA C-acetyltransferase (EC 2.3.1.9), no gene assigned.
- Acetyl-CoA + Dodecanoyl-CoA (n-C12:0CoA) ⇌ 3-Oxotetradecanoyl-CoA + CoA in the cytosol. Acetyl-CoA C-acyltransferase (dodecanoyl-CoA) (r) (EC 2.3.1.9), no gene assigned.
- Acetyl-CoA + ATP + Bicarbonate → ADP + H+ + Malonyl-CoA + Phosphate in the cytosol. Acetyl-CoA carboxylase (EC 6.4.1.2), no gene assigned.
- FAD + Hexanoyl-CoA (n-C6:0CoA) ⇌ FADH2 + Trans-Hex-2-enoyl-CoA in the cytosol. Acyl-CoA dehydrogenase (hexanoyl-CoA) (EC 1.3.99.3), no gene assigned.
- (S)-3-Hydroxyhexanoyl-CoA ⇌ H2O + Trans-Hex-2-enoyl-CoA in the cytosol. 3-hydroxyacyl-CoA dehydratase (3-hydroxyhexanoyl-CoA) (EC 4.2.1.74), no gene assigned.
- FAD + Tetradecanoyl-CoA (n-C14:0CoA) ⇌ FADH2 + Trans-Tetradec-2-enoyl-CoA in the cytosol. Acyl-CoA dehydrogenase (tetradecanoyl-CoA) (EC 1.3.99.3), no gene assigned.
- Tetradecenoyl-CoA (n-C14:1CoA) ⇌ Trans-Tetradec-2-enoyl-CoA in the cytosol. 3-cis-2-trans-enoyl-CoA isomerase (EC 5.3.3.8), no gene assigned.
- (S)-3-Hydroxyhexanoyl-CoA + NAD+ → 3-Oxohexanoyl-CoA + H+ + NADH in the cytosol. 3-hydroxyacyl-CoA dehydrogenase (3-oxohexanoyl-CoA) (EC 1.1.1.35), no gene assigned.